Organism: Arabidopsis thaliana
Source: MapMan bin assignment (PLAZA 5.0)

Genes assigned to this bin (9):
ARA12, AT2G05920, AT3G14067, AT3G14240, AT5G67090, SBT1.3, SBTI1.1, SDD1, SLP2

MapMan bin: Protein homeostasis > proteolysis > serine-type peptidase activities > S8-class protease (subtilisin) families > protease (SBT1)
Identifier: 19.4.2.1.1
Parent bin: Protein homeostasis > proteolysis > serine-type peptidase activities > S8-class protease (subtilisin) families
